# Citrate cycle (TCA cycle) - Methanospirillum stamsii
KEGG pathway mstm00020
Organism: Methanospirillum stamsii (Prokaryotes > Archaea > Methanobacteriota > Methanospirillum)
Projected from a reference pathway through KEGG orthologs, so not all of it need apply to this organism.
Only part of this genome's gene assignments is listed here.
Class: Metabolism > Carbohydrate metabolism

The citrate cycle (TCA cycle, Krebs cycle) is an important aerobic pathway for the final steps of the oxidation of carbohydrates and fatty acids. The cycle starts with acetyl-CoA, the activated form of acetate, derived from glycolysis and pyruvate oxidation for carbohydrates and from beta oxidation of fatty acids. The two-carbon acetyl group in acetyl-CoA is transferred to the four-carbon compound of oxaloacetate to form the six-carbon compound of citrate. In a series of reactions two carbons in citrate are oxidized to CO2 and the reaction pathway supplies NADH for use in the oxidative phosphorylation and other metabolic processes. The pathway also supplies important precursor metabolites including 2-oxoglutarate. At the end of the cycle the remaining four-carbon part is transformed back to oxaloacetate. According to the genome sequence data, many organisms seem to lack genes for the full cycle, but contain genes for specific segments.

## Reactions
Succinyl-CoA <=> Succinate. ATP + Succinate + CoA <=> ADP + Orthophosphate + Succinyl-CoA (R00405, EC 6.2.1.5). Catalysed by succinyl-CoA synthetase alpha subunit: sucD (ACKUB1_10565).
